Organism: Homo sapiens

Components:
- MCIDAS (Multicilin, UniProt D6RGH6)
- E2F3 (Transcription factor E2F3, UniProt O00716)
- RB1 (Retinoblastoma-associated protein, UniProt P06400)
- MYBL1 (Myb-related protein A, UniProt P10243)
- MYBL2 (Myb-related protein B, UniProt P10244)
- RBL1 (Retinoblastoma-like protein 1, UniProt P28749)
- E2F1 (Transcription factor E2F1, UniProt Q01094)
- RBL2 (Retinoblastoma-like protein 2, UniProt Q08999)
- TFDP2 (Transcription factor Dp-2, UniProt Q14188)
- E2F2 (Transcription factor E2F2, UniProt Q14209)
- E2F5 (Transcription factor E2F5, UniProt Q15329)
- E2F4 (Transcription factor E2F4, UniProt Q16254)
- LIN52 (Protein lin-52 homolog, UniProt Q52LA3)
- LIN9 (Protein lin-9 homolog, UniProt Q5TKA1)
- LIN54 (Protein lin-54 homolog, UniProt Q6MZP7)
- LIN37 (Protein lin-37 homolog, UniProt Q96GY3)

hu.MAP: huMAP3_11168.1
Evidence: machine learning method evidence used in automatic assertion (ECO:0008004)

Complex: Predicted complex E2F1-E2F2-E2F3-E2F4 and others
Complex Portal accession: CPX-14708